Organism: Acetobacter fabarum. Proteins placed by automatic annotation (unreviewed entries).

Sub-pathway: UDP-N-acetyl-alpha-D-glucosamine from N-acetyl-alpha-D-glucosamine 1-phosphate
Step 1 of 1: UDP-N-acetylglucosamine diphosphorylase (EC 2.7.7.23); glucosamine-1-phosphate N-acetyltransferase (EC 2.3.1.157). Genes: glmU (B8X00_05100, A0A269XZY2)
  N-acetyl-alpha-D-glucosamine 1-phosphate + UTP + H(+) = UDP-N-acetyl-alpha-D-glucosamine + diphosphate [RHEA:13509]
  alpha-D-glucosamine 1-phosphate + acetyl-CoA = N-acetyl-alpha-D-glucosamine 1-phosphate + CoA + H(+) [RHEA:13725]

Pathway: UDP-N-acetyl-alpha-D-glucosamine biosynthesis (nucleotide-sugar biosynthesis) in Acetobacter fabarum.
